Organism: Mycobacterium kumamotonense. Proteins placed by automatic annotation (unreviewed entries).

Other members. Genes: prcB (ACT18_15585, A0A1B8SDR1), ACT18_15595 (A0A1B8SDR2), prcA (ACT18_15580, A0A1B8SDS7), pup (ACT18_15590, A0A1B8SDV0), pafA (ACT18_05620, A0A1B8SJK2)

Pathway: proteasomal Pup-dependent pathway (protein degradation) in Mycobacterium kumamotonense.
